A KEGG organism pathway
Organism: Dictyoglomus turgidum (Prokaryotes > Bacteria > Dictyoglomota > Dictyoglomus)
Projected from a reference pathway through KEGG orthologs, so not all of it need apply to this organism.
Only part of this genome's gene assignments is listed here.

[Genes]
* Dtur_1388: 6-phosphofructokinase 1 [K00850; EC 2.7.1.11]
* Dtur_1146: Polyribonucleotide nucleotidyltransferase [K00962; EC 2.7.7.8]
* Dtur_1424: Phosphopyruvate hydratase [K01689; EC 4.2.1.11]
* Dtur_1083: transcription termination factor Rho [K03628]
* Dtur_0017: molecular chaperone DnaK [K04043]
* Dtur_0957: chaperonin GroEL [K04077; EC 5.6.1.7]
* Dtur_1150: ribonuclease J [K12574; EC 3.1.-.-]
* Dtur_0798: ribonucrease Y [K18682; EC 3.1.-.-]

This pathway is RNA degradation - Dictyoglomus turgidum.
KEGG pathway dtu03018
Class: Genetic Information Processing > Folding, sorting and degradation
